Organism: Synchytrium endobioticum. Proteins placed by automatic annotation (unreviewed entries).

Member: glutamate synthase (NADPH) (EC 1.4.1.13); glutamate synthase (NADH) (EC 1.4.1.14). Genes: GLT1 (SeMB42_g03142, A0A507D4W3)
  2 L-glutamate + NADP(+) = L-glutamine + 2-oxoglutarate + NADPH + H(+) [RHEA:15501]
  2 L-glutamate + NAD(+) = L-glutamine + 2-oxoglutarate + NADH + H(+) [RHEA:13753]

Pathway: nitrogen metabolism (energy metabolism) in Synchytrium endobioticum.
